One subsystem of AGORA2 Enterococcus faecalis ERR2230123, a genome-scale metabolic model of Enterococcus faecalis ERR2230123, version 2.01: 30 reactions and 37 genes.

reaction | equation | compartment | EC | gene rule | PMID
6-phospho-beta-glucosidase | Water + Salicin 6-phosphate → 2-(Hydroxymethyl)phenol + D-Glucose 6-phosphate | cytosol | 3.2.1.86 | ERR2230123.contigs.RAST.CDS.1508 or ERR2230123.contigs.RAST.CDS.1994 or ERR2230123.contigs.RAST.CDS.2312 or ERR2230123.contigs.RAST.CDS.2191 or ERR2230123.contigs.RAST.CDS.2721 or ERR2230123.contigs.RAST.CDS.1526 or ERR2230123.contigs.RAST.CDS.1527 | -
alpha-D-Glucose 6-phosphate ketol-isomerase | D-Glucose 6-phosphate ⇌ beta-D-glucose 6-phosphate | cytosol | 5.3.1.9 | ERR2230123.contigs.RAST.CDS.2307 | -
beta-D-Glucose 6-phosphate ketol-isomerase | beta-D-glucose 6-phosphate ⇌ D-Fructose 6-phosphate | cytosol | 5.3.1.9 | ERR2230123.contigs.RAST.CDS.2307 | -
Phosphofructokinase | ATP + D-Fructose 6-phosphate → ADP + D-Fructose 1,6-bisphosphate + proton | cytosol | 2.7.1.11 | ERR2230123.contigs.RAST.CDS.2449 | -
Fructose-Bisphosphate Aldolase | D-Fructose 1,6-bisphosphate ⇌ Dihydroxyacetone phosphate + Glyceraldehyde 3-phosphate | cytosol | 4.1.2.13 | ERR2230123.contigs.RAST.CDS.1924 | -
Triose-Phosphate Isomerase | Dihydroxyacetone phosphate ⇌ Glyceraldehyde 3-phosphate | cytosol | 5.3.1.1 | ERR2230123.contigs.RAST.CDS.1084 | -
Glyceraldehyde-3-Phosphate Dehydrogenase | Glyceraldehyde 3-phosphate + Nicotinamide adenine dinucleotide + hydrogenphosphate ⇌ 3-Phospho-D-glyceroyl phosphate + proton + Nicotinamide adenine dinucleotide - reduced | cytosol | 1.2.1.12, 1.2.1.59 | ERR2230123.contigs.RAST.CDS.1082 or ERR2230123.contigs.RAST.CDS.2264 | -
Phosphoglycerate Kinase | 3-Phospho-D-glycerate + ATP ⇌ 3-Phospho-D-glyceroyl phosphate + ADP | cytosol | 2.7.2.3 | ERR2230123.contigs.RAST.CDS.1083 | -
Fructose-Bisphosphatase | D-Fructose 1,6-bisphosphate + Water → D-Fructose 6-phosphate + hydrogenphosphate | cytosol | 3.1.3.11 | ERR2230123.contigs.RAST.CDS.2291 | -
Glucose-6-Phosphate Isomerase | D-Glucose 6-phosphate ⇌ D-Fructose 6-phosphate | cytosol | 5.3.1.9 | ERR2230123.contigs.RAST.CDS.2307 | -
phosphoglucomutase | beta D-Glucose 1-phosphate ⇌ beta-D-glucose 6-phosphate | cytosol | 5.4.2.2 | ERR2230123.contigs.RAST.CDS.2358 or ERR2230123.contigs.RAST.CDS.2499 | -
Phosphoglucomutase | D-Glucose 1-phosphate ⇌ D-Glucose 6-phosphate | cytosol | 5.4.2.2, 5.4.2.5, 5.4.2.8 | - | -
Salicin 6 phosphate glucohydrolase | Water + Salicin 6-phosphate → 2-(Hydroxymethyl)phenol + beta-D-glucose 6-phosphate | cytosol | 3.2.1.86 | ERR2230123.contigs.RAST.CDS.1527 or ERR2230123.contigs.RAST.CDS.2721 or ERR2230123.contigs.RAST.CDS.1526 or ERR2230123.contigs.RAST.CDS.1508 or ERR2230123.contigs.RAST.CDS.1994 or ERR2230123.contigs.RAST.CDS.2312 or ERR2230123.contigs.RAST.CDS.2191 | -
Arbutin 6-phosphate glucohydrolase | Arbutin 6-phosphate + Water → D-Glucose 6-phosphate + Hydroquinone | cytosol | 3.2.1.86 | ERR2230123.contigs.RAST.CDS.1508 or ERR2230123.contigs.RAST.CDS.2312 or ERR2230123.contigs.RAST.CDS.1994 or ERR2230123.contigs.RAST.CDS.2191 or ERR2230123.contigs.RAST.CDS.2721 or ERR2230123.contigs.RAST.CDS.1526 or ERR2230123.contigs.RAST.CDS.1527 | -
Arbutin 6-phosphate glucohydrolase | Arbutin 6-phosphate + Water → beta-D-glucose 6-phosphate + Hydroquinone | cytosol | 3.2.1.86 | ERR2230123.contigs.RAST.CDS.2191 or ERR2230123.contigs.RAST.CDS.2312 or ERR2230123.contigs.RAST.CDS.1994 or ERR2230123.contigs.RAST.CDS.1508 or ERR2230123.contigs.RAST.CDS.1526 or ERR2230123.contigs.RAST.CDS.2721 or ERR2230123.contigs.RAST.CDS.1527 | -
Acetyl Coenzyme A Synthetase | Acetate + ATP + Coenzyme A → Acetyl-CoA + AMP + Diphosphate | cytosol | 6.2.1.1 | - | -
pyruvate dehydrogenase (dihydrolipoamide) reversible | S-Acetyldihydrolipoamide + Coenzyme A ⇌ Acetyl-CoA + dihydrolipoamide | cytosol | 2.3.1.12 | ERR2230123.contigs.RAST.CDS.405 | -
pyruvate dehydrogenase (dihydrolipoamide dehydrogenase) | dihydrolipoamide + Nicotinamide adenine dinucleotide → proton + lipoamide + Nicotinamide adenine dinucleotide - reduced | cytosol | 1.8.1.4 | ERR2230123.contigs.RAST.CDS.2140 or ERR2230123.contigs.RAST.CDS.406 or ERR2230123.contigs.RAST.CDS.331 | -
alcohol dehydrogenase (ethanol) | Ethanol + Nicotinamide adenine dinucleotide ⇌ Acetaldehyde + proton + Nicotinamide adenine dinucleotide - reduced | cytosol | 1.1.1.1, 1.1.1.71 | ERR2230123.contigs.RAST.CDS.585 or ERR2230123.contigs.RAST.CDS.2164 | -
6-phospho-beta-glucosidase | 6-Phospho-beta-D-glucosyl-(1,4)-D-glucose + Water → D-Glucose 6-phosphate + D-glucose | cytosol | 3.2.1.86 | ERR2230123.contigs.RAST.CDS.1508 or ERR2230123.contigs.RAST.CDS.2191 or ERR2230123.contigs.RAST.CDS.2312 or ERR2230123.contigs.RAST.CDS.1994 or ERR2230123.contigs.RAST.CDS.2721 or ERR2230123.contigs.RAST.CDS.1526 or ERR2230123.contigs.RAST.CDS.1527 | -
aldose 1-epimerase (glucose), reversible | beta D-glucose ⇌ D-glucose | cytosol | 5.1.3.3 | ERR2230123.contigs.RAST.CDS.2357 or ERR2230123.contigs.RAST.CDS.131 | -
Hexokinase (D-Glucose:ATP) | ATP + D-glucose → ADP + D-Glucose 6-phosphate + proton | cytosol | 2.7.1.1, 2.7.1.2 | ERR2230123.contigs.RAST.CDS.189 | -
Enolase | D-Glycerate 2-phosphate ⇌ Water + Phosphoenolpyruvate | cytosol | 4.2.1.11 | ERR2230123.contigs.RAST.CDS.1085 | -
Pyruvate Kinase | ADP + proton + Phosphoenolpyruvate → ATP + Pyruvate | cytosol | 2.7.1.40 | ERR2230123.contigs.RAST.CDS.2450 | -
L-Lactate Dehydrogenase | L-lactate + Nicotinamide adenine dinucleotide ⇌ proton + Nicotinamide adenine dinucleotide - reduced + Pyruvate | cytosol | 1.1.1.27 | ERR2230123.contigs.RAST.CDS.70 or ERR2230123.contigs.RAST.CDS.1690 | -
Pyruvate,phosphate dikinase. | ATP + hydrogenphosphate + Pyruvate → AMP + proton + Phosphoenolpyruvate + Diphosphate | cytosol | 2.7.9.1 | ERR2230123.contigs.RAST.CDS.2429 | -
fructose-1-phosphate kinase | ATP + D-Fructose 1-phosphate → ADP + D-Fructose 1,6-bisphosphate + proton | cytosol | 2.7.1.56 | (ERR2230123.contigs.RAST.CDS.1366 or ERR2230123.contigs.RAST.CDS.811 or ERR2230123.contigs.RAST.CDS.1746) and (ERR2230123.contigs.RAST.CDS.1746 or ERR2230123.contigs.RAST.CDS.1770) | -
ATPD-glucose 6-phosphotransferase | ATP + beta D-glucose → ADP + beta-D-glucose 6-phosphate + proton | cytosol | 2.7.1.1 | ERR2230123.contigs.RAST.CDS.189 | -
Phosphofructokinase | ATP + D-Tagatose 6-phosphate → ADP + proton + D-Tagatose 1,6-biphosphate | cytosol | 2.7.1.11 | ((ERR2230123.contigs.RAST.CDS.1770 or ERR2230123.contigs.RAST.CDS.1746) and (ERR2230123.contigs.RAST.CDS.1366 or ERR2230123.contigs.RAST.CDS.811 or ERR2230123.contigs.RAST.CDS.1746)) or ERR2230123.contigs.RAST.CDS.2449 | -
Phosphoglycerate Mutase | D-Glycerate 2-phosphate ⇌ 3-Phospho-D-glycerate | cytosol | 5.4.2.1, 5.4.2.11, 5.4.2.12 | ERR2230123.contigs.RAST.CDS.18 or ERR2230123.contigs.RAST.CDS.271 | -

Genes: ERR2230123.contigs.RAST.CDS.1508, ERR2230123.contigs.RAST.CDS.1994, ERR2230123.contigs.RAST.CDS.2312, ERR2230123.contigs.RAST.CDS.2191, ERR2230123.contigs.RAST.CDS.2721, ERR2230123.contigs.RAST.CDS.1526, ERR2230123.contigs.RAST.CDS.1527, ERR2230123.contigs.RAST.CDS.585, ERR2230123.contigs.RAST.CDS.2164, ERR2230123.contigs.RAST.CDS.1085, ERR2230123.contigs.RAST.CDS.1924, ERR2230123.contigs.RAST.CDS.2291, ERR2230123.contigs.RAST.CDS.1366, ERR2230123.contigs.RAST.CDS.811, ERR2230123.contigs.RAST.CDS.1746, ERR2230123.contigs.RAST.CDS.1770, ERR2230123.contigs.RAST.CDS.2307, ERR2230123.contigs.RAST.CDS.2357, ERR2230123.contigs.RAST.CDS.131, ERR2230123.contigs.RAST.CDS.1082, ERR2230123.contigs.RAST.CDS.2264, ERR2230123.contigs.RAST.CDS.189, ERR2230123.contigs.RAST.CDS.70, ERR2230123.contigs.RAST.CDS.1690, ERR2230123.contigs.RAST.CDS.405, ERR2230123.contigs.RAST.CDS.2140, ERR2230123.contigs.RAST.CDS.406, ERR2230123.contigs.RAST.CDS.331, ERR2230123.contigs.RAST.CDS.2449, ERR2230123.contigs.RAST.CDS.1083, ERR2230123.contigs.RAST.CDS.18, ERR2230123.contigs.RAST.CDS.271, ERR2230123.contigs.RAST.CDS.2358, ERR2230123.contigs.RAST.CDS.2499, ERR2230123.contigs.RAST.CDS.2429, ERR2230123.contigs.RAST.CDS.2450, ERR2230123.contigs.RAST.CDS.1084

Subsystem: Glycolysis/gluconeogenesis